Organism: Trochodendron aralioides
Source: MapMan bin assignment (PLAZA 5.0)

Genes assigned to this bin (8):
TAR375G0278, TAR629G2156, TAR365G0667, TAR636G1240, TAR629G1742, TAR626G0432, TAR374G1263, TAR375G0896

MapMan bin: Nutrient uptake > metal homeostasis > reduction-based strategy uptake > metal ion-chelate reductase (FRO)
Identifier: 25.4.1.1
Parent bin: Nutrient uptake > metal homeostasis > reduction-based strategy uptake
